Sphingolipid metabolism - Tepidiforma flava
KEGG pathway tfla00600
Organism: Tepidiforma flava (Prokaryotes > Bacteria > Chloroflexota > Tepidiforma)
The steps and any description are KEGG's general ones. This genome's genes are matched to them by orthology.
Class: Metabolism > Lipid metabolism

## Reactions
Sphingosine 1-phosphate => Ethanolamine phosphate. Sphingosine 1-phosphate <=> Ethanolamine phosphate + Hexadecenal (R06516, EC 4.1.2.27). Catalysed by sphinganine-1-phosphate aldolase: O0235_08240.
Sphinganine 1-phosphate => Ethanolamine phosphate. Sphinganine 1-phosphate <=> Ethanolamine phosphate + Hexadecanal (R02464, EC 4.1.2.27). Catalysed by sphinganine-1-phosphate aldolase: O0235_08240.
